AGORA2 Hydrotalea flava isolate 2: Arginine and proline metabolism
Organism: Hydrotalea flava isolate 2
5 reactions and 7 genes.
Reactions are grouped by the subsystem they have in other AGORA2 strains.

reaction | equation | compartment | EC | gene rule | PMID
5-deoxyadenosine nuclosidase | 5-Deoxyadenosine + Water -> 5-deoxyribose + Adenine | cytoplasm | - | - | -
allophanate hydrolase | Allophanate + Water + 3 proton -> 2 Carbon dioxide + 2 Ammonium | cytoplasm | 3.5.1.54 | BC379_RS03445 and BC379_RS03440 | -
L-Erythro-4-Hydroxyglutamate:2-Oxoglutarate Aminotransferase | 2-Oxoglutarate + erythro-4-hydroxy-L-glutamate(1-) -> 4-hydroxy-2-oxoglutarate(2-) + L-glutamate | cytoplasm | 2.6.1.1 | BC379_RS03685 or BC379_RS02460 or BC379_RS06830 | -
2-dehydro-3-deoxy-phosphogluconate aldolase | 4-hydroxy-2-oxoglutarate(2-) <-> glyoxylate + Pyruvate | cytoplasm | 4.1.2.14 | BC379_RS05600 and BC379_RS05600 | -
ornithine transaminase | 2-Oxoglutarate + Ornithine -> L-Glutamate 5-semialdehyde + L-glutamate | cytoplasm | 2.6.1.13 | BC379_RS01775 | -

Genes: BC379_RS03445, BC379_RS03440, BC379_RS05600, BC379_RS03685, BC379_RS02460, BC379_RS06830, BC379_RS01775